# PH01000057G1290 targets

Organism: Phyllostachys heterocycla
Source: PlantRegMap
Method: promoter scan with the factor's binding motif, no further support

Genes with the motif in their promoter (452):
PH01000000G7010, PH01000001G3650, PH01000002G0230, PH01000004G0650, PH01000005G0500, PH01000005G0580, PH01000008G1540, PH01000009G0270, PH01000011G0660, PH01000011G2980, PH01000012G1160, PH01000014G1270, PH01000018G2430, PH01000019G0530, PH01000019G1600, PH01000020G1560, PH01000022G0660, PH01000027G0360, PH01000028G2320, PH01000029G2250, PH01000030G1420, PH01000031G1210, PH01000037G0560, PH01000040G1240, PH01000041G1200,
PH01000045G0270, PH01000045G1430, PH01000046G0060, PH01000050G0090, PH01000052G0710, PH01000052G1870, PH01000056G0980, PH01000058G0460, PH01000059G0170, PH01000059G0730, PH01000059G2150, PH01000060G0760, PH01000063G0330, PH01000065G2150, PH01000066G0500, PH01000070G0710, PH01000072G0720, PH01000074G0030, PH01000077G1120, PH01000083G1700, PH01000084G1080, PH01000086G0280, PH01000086G1070, PH01000086G1380, PH01000088G0910,
PH01000090G1040, PH01000095G0540, PH01000095G1340, PH01000095G1490, PH01000101G1220, PH01000105G0490, PH01000106G0840, PH01000106G1040, PH01000113G0130, PH01000113G1040, PH01000115G0420, PH01000121G1360, PH01000128G1160, PH01000129G0560, PH01000129G1320, PH01000140G1440, PH01000143G1580, PH01000144G1170, PH01000155G1460, PH01000162G1290, PH01000165G0770, PH01000165G1030, PH01000171G0700, PH01000180G0660, PH01000181G0280,
PH01000191G1190, PH01000192G0600, PH01000192G0690, PH01000194G0080, PH01000195G0060, PH01000197G0490, PH01000206G0260, PH01000207G1210, PH01000209G0330, PH01000212G0640, PH01000213G1010, PH01000223G0230, PH01000232G0100, PH01000239G0370, PH01000247G0680, PH01000255G0100, PH01000257G0040, PH01000257G0070, PH01000259G0530, PH01000262G0160, PH01000264G0060, PH01000266G0910, PH01000266G1160, PH01000267G0670, PH01000268G0330,
PH01000269G0350, PH01000274G0230, PH01000274G0980, PH01000276G0600, PH01000280G0620, PH01000284G0690, PH01000289G0780, PH01000289G0880, PH01000289G0890, PH01000290G0480, PH01000297G0130, PH01000298G0100, PH01000301G0990, PH01000302G0180, PH01000302G0780, PH01000309G0900, PH01000309G1270, PH01000312G0260, PH01000313G0040, PH01000319G0950, PH01000320G0750, PH01000323G0570, PH01000327G0570, PH01000333G0620, PH01000345G0750,
PH01000347G0300, PH01000352G0720, PH01000355G0600, PH01000359G0870, PH01000362G0480, PH01000365G0880, PH01000366G0610, PH01000367G0470, PH01000370G0270, PH01000379G0560, PH01000382G0160, PH01000384G0160, PH01000391G0650, PH01000396G0230, PH01000414G0110, PH01000431G0230, PH01000437G0640, PH01000441G0580, PH01000445G0620, PH01000448G0740, PH01000449G0860, PH01000460G0850, PH01000462G0550, PH01000469G0510, PH01000498G0100,
PH01000502G0180, PH01000513G0730, PH01000519G0920, PH01000524G0310, PH01000531G0320, PH01000542G0310, PH01000549G0330, PH01000560G0740, PH01000570G0350, PH01000571G0010, PH01000576G0610, PH01000576G0710, PH01000581G0110, PH01000581G0840, PH01000581G0860, PH01000593G0220, PH01000594G0730, PH01000602G0180, PH01000605G0560, PH01000606G0020, PH01000606G0580, PH01000618G0440, PH01000622G0720, PH01000639G0630, PH01000648G0600,
PH01000652G0180, PH01000656G0500, PH01000665G0670, PH01000666G0900, PH01000669G0180, PH01000674G0720, PH01000689G0180, PH01000701G0330, PH01000708G0120, PH01000710G0720, PH01000716G0380, PH01000718G0350, PH01000722G0050, PH01000726G0540, PH01000732G0660, PH01000734G0290, PH01000736G0450, PH01000742G0240, PH01000756G0110, PH01000759G0070, PH01000764G0200, PH01000767G0620, PH01000775G0560, PH01000779G0090, PH01000781G0880,
PH01000782G0330, PH01000784G0200, PH01000787G0760, PH01000795G0130, PH01000798G0300, PH01000812G0370, PH01000836G0530, PH01000844G0660, PH01000845G0110, PH01000868G0420, PH01000872G0540, PH01000881G0330, PH01000884G0200, PH01000887G0530, PH01000894G0550, PH01000898G0650, PH01000899G0560, PH01000904G0450, PH01000922G0470, PH01000922G0620, PH01000923G0230, PH01000931G0430, PH01000933G0430, PH01000940G0200, PH01000946G0260,
PH01000946G0270, PH01000955G0030, PH01000961G0500, PH01000964G0160, PH01000969G0230, PH01000970G0550, PH01000972G0260, PH01000983G0020, PH01000999G0230, PH01001009G0710, PH01001026G0620, PH01001032G0160, PH01001038G0020, PH01001039G0170, PH01001042G0220, PH01001048G0160, PH01001075G0490, PH01001083G0060, PH01001094G0220, PH01001101G0090, PH01001101G0160, PH01001107G0320, PH01001155G0220, PH01001167G0120, PH01001173G0590,
PH01001175G0230, PH01001183G0080, PH01001204G0140, PH01001206G0430, PH01001206G0640, PH01001237G0440, PH01001253G0290, PH01001272G0030, PH01001279G0300, PH01001299G0570, PH01001308G0400, PH01001331G0510, PH01001339G0180, PH01001341G0290, PH01001347G0030, PH01001347G0250, PH01001363G0310, PH01001363G0510, PH01001364G0450, PH01001366G0480, PH01001369G0290, PH01001376G0360, PH01001382G0080, PH01001384G0060, PH01001405G0120,
PH01001408G0250, PH01001417G0500, PH01001419G0180, PH01001426G0060, PH01001426G0240, PH01001427G0280, PH01001431G0060, PH01001437G0160, PH01001469G0480, PH01001472G0060, PH01001475G0410, PH01001496G0450, PH01001529G0090, PH01001565G0410, PH01001567G0130, PH01001578G0450, PH01001606G0050, PH01001615G0290, PH01001631G0300, PH01001648G0090, PH01001650G0180, PH01001659G0150, PH01001667G0430, PH01001669G0110, PH01001672G0150,
PH01001672G0270, PH01001672G0280, PH01001673G0200, PH01001688G0150, PH01001699G0200, PH01001700G0050, PH01001732G0030, PH01001734G0430, PH01001747G0400, PH01001753G0230, PH01001758G0180, PH01001787G0180, PH01001796G0400, PH01001857G0400, PH01001866G0450, PH01001870G0370, PH01001895G0250, PH01001910G0450, PH01001919G0090, PH01001932G0270, PH01001939G0160, PH01001945G0220, PH01001961G0060, PH01001984G0200, PH01002007G0050,
PH01002011G0380, PH01002013G0170, PH01002014G0030, PH01002021G0130, PH01002064G0420, PH01002065G0310, PH01002069G0240, PH01002084G0030, PH01002084G0200, PH01002090G0210, PH01002122G0240, PH01002136G0300, PH01002139G0140, PH01002144G0060, PH01002147G0070, PH01002152G0020, PH01002172G0250, PH01002183G0030, PH01002197G0180, PH01002200G0270, PH01002223G0190, PH01002238G0330, PH01002242G0100, PH01002245G0190, PH01002249G0290,
PH01002274G0260, PH01002291G0060, PH01002295G0150, PH01002302G0150, PH01002317G0070, PH01002324G0270, PH01002324G0320, PH01002346G0120, PH01002353G0300, PH01002354G0070, PH01002398G0060, PH01002411G0380, PH01002431G0090, PH01002433G0310, PH01002436G0170, PH01002466G0070, PH01002467G0250, PH01002478G0050, PH01002479G0170, PH01002488G0340, PH01002521G0110, PH01002603G0080, PH01002657G0160, PH01002685G0030, PH01002736G0020,
PH01002747G0140, PH01002795G0050, PH01002823G0120, PH01002847G0050, PH01002852G0090, PH01002852G0200, PH01002892G0120, PH01002900G0150, PH01003006G0250, PH01003039G0150, PH01003085G0180, PH01003093G0210, PH01003111G0110, PH01003140G0110, PH01003152G0320, PH01003195G0150, PH01003219G0040, PH01003257G0070, PH01003279G0190, PH01003308G0220, PH01003421G0090, PH01003422G0130, PH01003434G0100, PH01003472G0060, PH01003474G0060,
PH01003494G0150, PH01003503G0210, PH01003506G0010, PH01003507G0180, PH01003518G0190, PH01003645G0040, PH01003645G0160, PH01003660G0040, PH01003710G0040, PH01003763G0060, PH01003776G0110, PH01003917G0090, PH01003918G0070, PH01003918G0100, PH01003947G0030, PH01004031G0090, PH01004075G0160, PH01004122G0140, PH01004205G0110, PH01004221G0090, PH01004244G0060, PH01004245G0010, PH01004258G0120, PH01004358G0030, PH01004411G0040,
PH01004414G0170, PH01004453G0090, PH01004505G0130, PH01004591G0080, PH01004604G0090, PH01004831G0010, PH01004834G0080, PH01005127G0030, PH01005147G0010, PH01005158G0040, PH01005439G0030, PH01005448G0030, PH01005809G0030, PH01005939G0030, PH01005975G0050, PH01006014G0040, PH01006302G0070, PH01006423G0020, PH01007024G0030, PH01008427G0010, PH01009032G0020, PH01009416G0010, PH01018160G0010, PH01151623G0010, PH01157289G0010,
PH01186196G0010, PH01211737G0010
